Organism: Gossypium hirsutum
Source: MapMan bin assignment (PLAZA 5.0)

Genes assigned to this bin (4):
Gohir.D10G040300 Gohir.D05G152200 Gohir.A05G149600 Gohir.A10G039500

MapMan bin: Cell cycle organisation > DNA replication > preinitiation > MCM replicative DNA helicase complex > component MCM3
Identifier: 13.2.1.2.2
Parent bin: Cell cycle organisation > DNA replication > preinitiation > MCM replicative DNA helicase complex
